Lipoprotein biosynthesis (signal peptide cleavage) in Corynebacterium humireducens NBRC 106098 = DSM 45392

Class: Protein modification. Proteins placed by automatic annotation (unreviewed entries).

Other members. Genes: lspA (B842_08645, A0A0B5DBQ1)
